AMP biosynthesis via de novo pathway in Arthrobacter wenxiniae

Class: Purine metabolism. Proteins placed by automatic annotation (unreviewed entries).

Sub-pathway: AMP from IMP
Step 1 of 2: adenylosuccinate synthase (EC 6.3.4.4). Genes: purA (G6034_17445, A0A7Y7M1E5)
  IMP + L-aspartate + GTP = N(6)-(1,2-dicarboxyethyl)-AMP + GDP + phosphate + 2 H(+) [RHEA:15753]
